L-tryptophan biosynthesis in Methanohalophilus euhalobius

Class: Amino-acid biosynthesis. Proteins placed by automatic annotation (unreviewed entries).

Sub-pathway: L-tryptophan from chorismate
Step 1 of 5: anthranilate synthase (EC 4.1.3.27). Genes: trpE (SAMN06295989_102309, A0A285EYK1)
  chorismate + L-glutamine = anthranilate + pyruvate + L-glutamate + H(+) [RHEA:21732]
Step 2 of 5: anthranilate phosphoribosyltransferase (EC 2.4.2.18). Genes: trpD (SAMN06295989_102307, A0A285EYM9)
  N-(5-phospho-beta-D-ribosyl)anthranilate + diphosphate = 5-phospho-alpha-D-ribose 1-diphosphate + anthranilate [RHEA:11768]
Step 3 of 5: phosphoribosylanthranilate isomerase (EC 5.3.1.24). Genes: trpF (SAMN06295989_102308, A0A285EYN9)
  N-(5-phospho-beta-D-ribosyl)anthranilate = 1-(2-carboxyphenylamino)-1-deoxy-D-ribulose 5-phosphate [RHEA:21540]
Step 4 of 5: indole-3-glycerol-phosphate synthase (EC 4.1.1.48). Genes: SAMN06295989_10239 (A0A285EZ96)
  1-(2-carboxyphenylamino)-1-deoxy-D-ribulose 5-phosphate + H(+) = (1S,2R)-1-C-(indol-3-yl)glycerol 3-phosphate + CO2 + H2O [RHEA:23476]
Step 5 of 5: tryptophan synthase (EC 4.2.1.20). Genes: trpB (SAMN06295989_10240, A0A285EWQ9), trpA (SAMN06295989_10241, A0A285EWS1), trpB (SAMN06295989_10425, A0A285FT02)
  (1S,2R)-1-C-(indol-3-yl)glycerol 3-phosphate + L-serine = D-glyceraldehyde 3-phosphate + L-tryptophan + H2O [RHEA:10532]
